MapMan bin: Secondary metabolism > terpenoids > carotenoid biosynthesis > apocarotenoids > class-CCD1 carotenoid cleavage dioxygenase
Species: Digitaria exilis
Database: MapMan bin assignment (PLAZA 5.0)
Identifier: 9.1.6.3.1
Parent bin: Secondary metabolism > terpenoids > carotenoid biosynthesis > apocarotenoids

Genes assigned to this bin (2):
- Dexi3A01G0036770
- Dexi3B01G0038610
